Organism: Dyadobacter koreensis. Proteins placed by automatic annotation (unreviewed entries).

Sub-pathway: (S)-dihydroorotate from bicarbonate
Step 1 of 3: carbamoyl-phosphate synthase (glutamine-hydrolyzing) (EC 6.3.5.5); glutaminase (EC 3.5.1.2). Genes: carA (SAMN04487995_5621, A0A1H7AMT5)
  hydrogencarbonate + L-glutamine + 2 ATP + H2O = carbamoyl phosphate + L-glutamate + 2 ADP + phosphate + 2 H(+) [RHEA:18633]
  L-glutamine + H2O = L-glutamate + NH4(+) [RHEA:15889]
Step 2 of 3: aspartate carbamoyltransferase (EC 2.1.3.2). Genes: pyrB (SAMN04487995_1373, A0A1H6RS36)
  carbamoyl phosphate + L-aspartate = N-carbamoyl-L-aspartate + phosphate + H(+) [RHEA:20013]

Sub-pathway: orotate from (S)-dihydroorotate (quinone route)
Step 1 of 1: dihydroorotate dehydrogenase (quinone) (EC 1.3.5.2). Genes: pyrD (SAMN04487995_1016, A0A1H6RGJ8)
  (S)-dihydroorotate + a quinone = orotate + a quinol [RHEA:30187]

Sub-pathway: UMP from orotate
Step 1 of 2: orotate phosphoribosyltransferase (EC 2.4.2.10). Genes: pyrE (SAMN04487995_2868, A0A1H6V0W4)
  orotidine 5'-phosphate + diphosphate = orotate + 5-phospho-alpha-D-ribose 1-diphosphate [RHEA:10380]
Step 2 of 2: orotidine-5'-phosphate decarboxylase (EC 4.1.1.23). Genes: SAMN04487995_4808 (A0A1H6YZ90)
  orotidine 5'-phosphate + H(+) = UMP + CO2 [RHEA:11596]

Pathway: UMP biosynthesis via de novo pathway (pyrimidine metabolism) in Dyadobacter koreensis.
